A KEGG organism pathway
Organism: Podarcis muralis (common wall lizard) (Eukaryotes > Animals > Reptiles > Squamata)
The steps and any description are KEGG's general ones. This genome's genes are matched to them by orthology.

## Genes
  POLD1 (114581708): DNA polymerase delta catalytic subunit isoform X1 [K02327; EC 2.7.7.7]
  LIG1 (114581809): DNA ligase 1 isoform X1 [K10747; EC 6.5.1.1, 6.5.1.6, 6.5.1.7]
  PMS2 (114584273): mismatch repair endonuclease PMS2 [K10858]
  RPA1 (114585078): replication protein A 70 kDa DNA-binding subunit [K07466]
  POLD2 (114585179): DNA polymerase delta subunit 2 [K02328]
  RFC2 (114585613): replication factor C subunit 2 [K10755]
  RFC5 (114586298): replication factor C subunit 5 isoform X1 [K10756]
  MLH3 (114591878): DNA mismatch repair protein Mlh3 isoform X1 [K08739]
  EXO1 (114594436): exonuclease 1 [K10746; EC 3.1.-.-]
  MSH2 (114594844): DNA mismatch repair protein Msh2 [K08735]
  MSH6 (114594849): DNA mismatch repair protein Msh6 [K08737]
  POLD3 (114595524): DNA polymerase delta subunit 3-like [K03504]
  114595525: DNA polymerase delta subunit 3-like [K03504]
  RFC3 (114595794): replication factor C subunit 3 [K10756]
  RFC4 (114598040): replication factor C subunit 4 isoform X1 [K10755]
  POLD4 (114602003): DNA polymerase delta subunit 4 [K03505]
  PCNA (114602694): proliferating cell nuclear antigen [K04802]
  RPA2 (114603602): replication protein A 32 kDa subunit isoform X1 [K10739]
  RFC1 (114604762): replication factor C subunit 1 isoform X1 [K10754]
  SSBP1 (114605178): single-stranded DNA-binding protein, mitochondrial isoform X1 [K03111]
  MSH3 (114606377): DNA mismatch repair protein Msh3 isoform X1 [K08736]
  RPA3 (114607844): replication protein A 14 kDa subunit [K10740]
  MLH1 (114607881): DNA mismatch repair protein Mlh1 isoform X1 [K08734]

This pathway is Mismatch repair - Podarcis muralis (common wall lizard).
KEGG pathway pmua03430
Class: Genetic Information Processing > Replication and repair

DNA mismatch repair (MMR) is a highly conserved biological pathway that plays a key role in maintaining genomic stability. MMR corrects DNA mismatches generated during DNA replication, thereby preventing mutations from becoming permanent in dividing cells. MMR also suppresses homologous recombination and was recently shown to play a role in DNA damage signaling. Defects in MMR are associated with genome-wide instability, predisposition to certain types of cancer including HNPCC, resistance to certain chemotherapeutic agents, and abnormalities in meiosis and sterility in mammalian systems. The Escherichia coli MMR pathway has been extensively studied and is well characterized. In E. coli, the mismatch-activated MutS-MutL-ATP complex licenses MutH to incise the nearest unmethylated GATC sequence. UvrD and an exonuclease generate a gap. This gap is filled by pol III and DNA ligase. The GATC sites are then methylated by Dam. Several human MMR proteins have been identified based on their homology to E. coli MMR proteins. These include human homologs of MutS and MutL. Although E. coli MutS and MutL proteins are homodimers, human MutS and MutL homologs are heterodimers. The role of hemimethylated dGATC sites as a signal for strand discrimination is not conserved from E. coli to human. Human MMR is presumed to be nick-directed in vivo, and is thought to discriminate daughter and template strands using a strand-specific nick.
